A KEGG organism pathway
Organism: Prevotella melaninogenica (Prokaryotes > Bacteria > Bacteroidota > Prevotella)
Derived from the reference map by orthology, which does not show that the pathway is active here.

## Reaction sequence 1 (genes listed for only part of it)
(1) 2-Oxoglutarate + Enzyme N6-(lipoyl)lysine => [Dihydrolipoyllysine-residue succinyltransferase] S-succinyldihydrolipoyllysine. Reaction R00621 then R03316 or R01700. No gene is listed for this step.
(2) [Dihydrolipoyllysine-residue succinyltransferase] S-succinyldihydrolipoyllysine <=> Succinyl-CoA + Enzyme N6-(dihydrolipoyl)lysine. Reaction R02570. No gene is listed for this step.
(3) Enzyme N6-(dihydrolipoyl)lysine <=> Enzyme N6-(lipoyl)lysine. Enzyme N6-(dihydrolipoyl)lysine + NAD+ <=> Enzyme N6-(lipoyl)lysine + NADH + H+ (R07618, EC 1.8.1.4). Catalysed by dihydrolipoyl dehydrogenase: lpdA (HMPREF0659_A6708).
* Alternative to steps 1-2: 2-Oxoglutarate <=> Succinyl-CoA. 2 Reduced ferredoxin + Succinyl-CoA + CO2 + 2 H+ <=> 2 Oxidized ferredoxin + 2-Oxoglutarate + CoA (R01197, EC 1.2.7.11, 1.2.7.3). Catalysed by 2-oxoglutarate/2-oxoacid ferredoxin oxidoreductase subunit alpha: HMPREF0659_A5966, HMPREF0659_A6381; 2-oxoglutarate/2-oxoacid ferredoxin oxidoreductase subunit beta: HMPREF0659_A5965, HMPREF0659_A6380; 2-oxoglutarate ferredoxin oxidoreductase subunit delta: HMPREF0659_A5967; 2-oxoglutarate ferredoxin oxidoreductase subunit gamma: HMPREF0659_A5964.
(4) Succinyl-CoA <=> Succinate. ATP + Succinate + CoA <=> ADP + Orthophosphate + Succinyl-CoA (R00405, EC 6.2.1.5). Catalysed by succinyl-CoA synthetase alpha subunit: sucD (HMPREF0659_A5760); succinyl-CoA synthetase beta subunit: sucC (HMPREF0659_A5761).
(5) Succinate <=> Fumarate. Quinone + Succinate <=> Hydroquinone + Fumarate (R02164, EC 1.3.5.1). Catalysed by succinate dehydrogenase flavoprotein subunit: sdhA (HMPREF0659_A5048); succinate dehydrogenase iron-sulfur subunit: HMPREF0659_A5049; succinate dehydrogenase cytochrome b subunit: sdhC (HMPREF0659_A5047).
(6) Fumarate <=> (S)-Malate. (S)-Malate <=> Fumarate + H2O (R01082, EC 4.2.1.2). Catalysed by fumarate hydratase, class I: HMPREF0659_A6519.
(7) (S)-Malate <=> Oxaloacetate. (S)-Malate + NAD+ <=> Oxaloacetate + NADH + H+ (R00342, EC 1.1.1.37). Catalysed by malate dehydrogenase: HMPREF0659_A5283.

## Further reactions
* Pyruvate <=> Acetyl-CoA. 2 Reduced ferredoxin + Acetyl-CoA + CO2 + 2 H+ <=> 2 Oxidized ferredoxin + Pyruvate + CoA (R01196, EC 1.2.7.1, 1.2.7.11). Catalysed by 2-oxoglutarate/2-oxoacid ferredoxin oxidoreductase subunit alpha: HMPREF0659_A5966, HMPREF0659_A6381; 2-oxoglutarate/2-oxoacid ferredoxin oxidoreductase subunit beta: HMPREF0659_A5965, HMPREF0659_A6380; pyruvate-ferredoxin/flavodoxin oxidoreductase: nifJ (HMPREF0659_A5561).
* Oxaloacetate => Phosphoenolpyruvate. ATP + Oxaloacetate <=> ADP + Phosphoenolpyruvate + CO2 (R00341, EC 4.1.1.49). Catalysed by phosphoenolpyruvate carboxykinase (ATP): pckA (HMPREF0659_A6371).
* Pyruvate => Oxaloacetate. ATP + Pyruvate + HCO3- <=> ADP + Orthophosphate + Oxaloacetate (R00344, EC 6.4.1.1). Catalysed by pyruvate carboxylase subunit B: HMPREF0659_A6986.

This pathway is Citrate cycle (TCA cycle) - Prevotella melaninogenica.
KEGG pathway pmz00020
Class: Metabolism > Carbohydrate metabolism

The citrate cycle (TCA cycle, Krebs cycle) is an important aerobic pathway for the final steps of the oxidation of carbohydrates and fatty acids. The cycle starts with acetyl-CoA, the activated form of acetate, derived from glycolysis and pyruvate oxidation for carbohydrates and from beta oxidation of fatty acids. The two-carbon acetyl group in acetyl-CoA is transferred to the four-carbon compound of oxaloacetate to form the six-carbon compound of citrate. In a series of reactions two carbons in citrate are oxidized to CO2 and the reaction pathway supplies NADH for use in the oxidative phosphorylation and other metabolic processes. The pathway also supplies important precursor metabolites including 2-oxoglutarate. At the end of the cycle the remaining four-carbon part is transformed back to oxaloacetate. According to the genome sequence data, many organisms seem to lack genes for the full cycle, but contain genes for specific segments.

## Modules complete in this genome
* Citrate cycle, second carbon oxidation, 2-oxoglutarate => oxaloacetate (M00011)
* Pyruvate oxidation, pyruvate => acetyl-CoA (M00307)
